Path2Models BMID000000142018: Histidine metabolism
Organism: Hydra magnipapillata
10 reactions and 15 genes.
The model assigns no subsystems; reactions are grouped by the KEGG pathway of their KEGG reaction, so a group may be only a fragment of its pathway. Arrows are two-way because the pipeline did not curate directions.

1. 4-imidazolone-5-propanoate amidohydrolase, EC 3.5.2.7
   H(+) + H2O + 4-Imidazolone-5-propanoate <=> H(+) + N-formimidoyl-L-glutamate(1-)  (intracellular)
   Genes: 100212924

2. N-Formimino-L-glutamate formiminohydrolase, EC 3.5.3.8
   H2O + N-formimidoyl-L-glutamate(1-) <=> formamide + L-glutamate  (intracellular)
   Genes: 100199130

3. 5-Formiminotetrahydrofolate:L-glutamate N-formiminotransferase, EC 2.1.2.5, 4.3.1.4
   L-glutamate + 5-formimidoyltetrahydrofolate(2-) <=> N-formimidoyl-L-glutamate(1-) + (6S)-5,6,7,8-tetrahydrofolate  (intracellular)
   Genes: 100199130

4. 4,5-Dihydro-4-oxo-5-imidazolepropanoate hydro-lyase, EC 4.2.1.49
   H(+) + 4-Imidazolone-5-propanoate <=> H(+) + H2O + trans-urocanate  (intracellular)
   Genes: 100206136

5. L-histidine ammonia-lyase (urocanate-forming), EC 4.3.1.3
   NH4(+) + trans-urocanate <=> L-histidine zwitterion  (intracellular)
   Genes: 100198504

6. Nalpha-(beta-alanyl)-L-histidine hydrolase, EC 3.4.13.18, 3.4.13.20, 3.4.13.3
   carnosine zwitterion + H2O <=> L-histidine zwitterion + beta-alanine zwitterion  (intracellular)
   Genes: 100210621

7. L-histidine carboxy-lyase (histamine-forming), EC 4.1.1.22, 4.1.1.28
   H(+) + L-histidine zwitterion <=> CO(2) + histaminium  (intracellular)
   Genes: 100208951 or 100212300 or 100215034

8. S-adenosyl-L-methionine:L-histidine N-methyltransferase, EC 2.1.1.-
   H(+) + S-adenosyl-L-homocysteine + N(pros)-methyl-L-histidine <=> L-histidine zwitterion + S-adenosyl-L-methionine  (intracellular)
   Genes: 100200148 or 100209793

9. Imidazole acetaldehyde:NAD+ oxidoreductase, EC 1.2.1.3
   2 H(+) + NADH(2-) + imidazole-4-acetate <=> imidazole-4-acetaldehyde + H2O + NAD(+)  (intracellular)
   Genes: 100198995 or 100205388 or 100205406 or 100214197

10. 3-Methylimidazole acetaldehyde:NAD+ oxidoreductase, EC 1.2.1.5
   H2O + 1-methylimidazole-4-acetaldehyde + NAD(+) <=> H(+) + H(+) + NADH(2-) + 3-Methylimidazoleacetic acid  (intracellular)
   Genes: 100208414